# Nucleotide excision repair - Chryseobacterium glaciei
KEGG pathway chh03420
Organism: Chryseobacterium glaciei (Prokaryotes > Bacteria > Bacteroidota > Chryseobacterium)
The steps and any description are KEGG's general ones. This genome's genes are matched to them by orthology.
Class: Genetic Information Processing > Replication and repair

[Genes]
- A0O34_07885: transcription-repair coupling factor [K03723; EC 5.6.2.4]
- A0O34_18790: excinuclease ABC subunit A [K03701]
- A0O34_19835: excinuclease ABC subunit A [K03701]
- A0O34_09930: excinuclease ABC subunit B [K03702]
- A0O34_05705: excinuclease ABC subunit C [K03703]
- A0O34_03880: ATP-dependent DNA helicase [K03657; EC 5.6.2.4]
- A0O34_12000: hypothetical protein [K03657; EC 5.6.2.4]
- A0O34_03535: DNA polymerase I [K02335; EC 2.7.7.7]
- A0O34_03405: DNA ligase (NAD(+)) LigA [K01972; EC 6.5.1.2]
